Pathway: Sphingolipid metabolism - Bacteroides uniformis
KEGG pathway bun00600
Organism: Bacteroides uniformis (Prokaryotes > Bacteria > Bacteroidota > Bacteroides)
Projected from a reference pathway through KEGG orthologs, so not all of it need apply to this organism.
Class: Metabolism > Lipid metabolism

Reactions
Digalactosylceramide => Galactosylceramide. Digalactosylceramide + H2O <=> Galactosylceramide + D-Galactose (R04019, EC 3.2.1.22). Catalysed by alpha-galactosidase: Bun01g_23620, Bun01g_01040, galA (Bun01g_02210).
Glucosylceramide => N-Acylsphingosine. Glucosylceramide + H2O <=> D-Glucose + N-Acylsphingosine (R01498, EC 3.2.1.45). Catalysed by glucosylceramidase: Bun01g_01940.
Lactosylceramide => Glucosylceramide. Lactosylceramide + H2O <=> Glucosylceramide + D-Galactose (R03355, EC 3.2.1.23). Catalysed by beta-galactosidase: Bun01g_19170, Bun01g_25330, Bun01g_25340, Bun01g_00360, bga (Bun01g_02710), Bun01g_03890, lacZ_1 (Bun01g_03960), lacZ_2 (Bun01g_03980), lacZ_3 (Bun01g_04650), Bun01g_04680, Bun01g_05120, Bun01g_38330, Bun01g_38440, Bun01g_08480, Bun01g_09460, Bun01g_10570, Bun01g_14850.
Gangliotriaosylceramide-II3 sulfate => Lactosylceramide sulfate. Gangliotriaosylceramide-II3 sulfate + H2O <=> Lactosylceramide sulfate + N-Acetyl-D-galactosamine (R12963, EC 3.2.1.52). Catalysed by hexosaminidase: Bun01g_17030, Bun01g_18850, Bun01g_00670, Bun01g_33910, chb (Bun01g_36790), Bun01g_11880.
GM4 => Galactosylceramide. Galactosylceramide + N-Acetylneuraminate <=> GM4 + H2O (R04018, EC 3.2.1.18). Catalysed by sialidase-1: Bun01g_17000.
Globoside => alpha-D-Galactosyl-(1->4)-beta-D-galactosyl-(1->4)-beta-D-glucosyl-(1<->1)-ceramide. alpha-D-Galactosyl-(1->4)-beta-D-galactosyl-(1->4)-beta-D-glucosyl-(1<->1)-ceramide + N-Acetyl-D-galactosamine <=> Globoside + H2O (R04184, EC 3.2.1.52). Catalysed by hexosaminidase: Bun01g_17030, Bun01g_18850, Bun01g_00670, Bun01g_33910, chb, Bun01g_11880.
alpha-D-Galactosyl-(1->4)-beta-D-galactosyl-(1->4)-beta-D-glucosyl-(1<->1)-ceramide => Lactosylceramide. alpha-D-Galactosyl-(1->4)-beta-D-galactosyl-(1->4)-beta-D-glucosyl-(1<->1)-ceramide + H2O <=> D-Galactose + Lactosylceramide (R03618, EC 3.2.1.22). Catalysed by alpha-galactosidase: Bun01g_23620, Bun01g_01040, galA.
N-Acetyl-D-galactosaminyl-(N-acetylneuraminyl)-D-galactosyl-D-glucosylceramide => GM3. N-Acetyl-D-galactosaminyl-(N-acetylneuraminyl)-D-galactosyl-D-glucosylceramide + H2O <=> GM3 + N-Acetyl-D-galactosamine (R04586, EC 3.2.1.52). Catalysed by hexosaminidase: Bun01g_17030, Bun01g_18850, Bun01g_00670, Bun01g_33910, chb, Bun01g_11880.
GM3 => Lactosylceramide. Lactosylceramide + N-Acetylneuraminate <=> GM3 + H2O (R03491, EC 3.2.1.18). Catalysed by sialidase-1: Bun01g_17000.
GA2 => Lactosylceramide. GA2 + H2O <=> Lactosylceramide + N-Acetyl-D-galactosamine (R03492, EC 3.2.1.52). Catalysed by hexosaminidase: Bun01g_17030, Bun01g_18850, Bun01g_00670, Bun01g_33910, chb, Bun01g_11880.
D-Glucosylsphingosine => Sphingosine. D-Glucosylsphingosine + H2O <=> D-Glucose + Sphingosine (R13178, EC 3.2.1.45). Catalysed by glucosylceramidase: Bun01g_01940.
